Pectin degradation in Kribbella capetownensis

Class: Glycan metabolism. Proteins placed by automatic annotation (unreviewed entries).

Sub-pathway: 2-dehydro-3-deoxy-D-gluconate from pectin
Step 4 of 5: 5-dehydro-4-deoxy-D-glucuronate isomerase (EC 5.3.1.17). Genes: kduI (E0H75_12370, A0A4R0JW33)
  5-dehydro-4-deoxy-D-glucuronate = 3-deoxy-D-glycero-2,5-hexodiulosonate [RHEA:23896]
